Anaplerotic Reactions in Corynebacterium riegelii PUDD 83A45
Subsystem of EMBL GEMs Corynebacterium riegelii PUDD 83A45, a genome-scale metabolic model of Corynebacterium riegelii PUDD 83A45. It holds 4 reactions and 5 genes.
The model file names no subsystems; reactions are grouped by the subsystem or pathway that their identifiers have in BiGG, VMH, KEGG or MetaCyc, so a group may be only a fragment of its pathway.

1. Inorganic diphosphatase, EC 3.6.1.1
   H2O + Diphosphate → H+ + 2 Phosphate  (cytosol)
   Genes: AK829_RS00945 [WP_052203457_1] or AK829_RS11610 [WP_052206108_1] or AK829_RS00805 [WP_052206285_1]

2. Inorganic triphosphatase, EC 3.6.1.25
   H2O + Inorganic triphosphate → H+ + Phosphate + Diphosphate  (cytosol)
   Genes: AK829_RS00945 [WP_052203457_1]

3. Phosphoenolpyruvate carboxylase, EC 4.1.1.31
   CO2 + H2O + Phosphoenolpyruvate → H+ + Oxaloacetate + Phosphate  (cytosol)
   Genes: WP_083439785.1

4. Phosphoenolpyruvate carboxykinase, EC 4.1.1.49
   ATP + Oxaloacetate → ADP + CO2 + Phosphoenolpyruvate  (cytosol)
   Genes: AK829_RS10905 [WP_052205847_1]